Sphingolipid signaling pathway - Leptonychotes weddellii (Weddell seal)
KEGG pathway lww04071
Organism: Leptonychotes weddellii (Weddell seal) (Eukaryotes > Animals > Mammals > Carnivora)
Projected from a reference pathway through KEGG orthologs, so not all of it need apply to this organism.
Class: Environmental Information Processing > Signal transduction

Interactions and regulation (reference wiring, genes placed by orthology)
* Key: -> activation, -| inhibition, => induced expression, =| repressed expression, --- binding, -+- dissociation, ..> indirect effect, -/- lost interaction, ... state change.
* TNF -> TNFRSF1A
* TNFRSF1A -> NSMAF; TRADD
* TRADD -> TRAF2/102736169 [TRAF2]
* TRAF2/102736169 [TRAF2] -> SPHK2/SPHK1 (indirect effect)
* NSMAF -> SMPD2
* Peroxynitrite -> SMPD1 (indirect effect)
* Adenosine -> ADORA1 group (ADORA1, BDKRB2, OPRD1, 102730849 [ADORA1], 102738979 [ADORA3])
* ADORA1 group -> GNAI1/GNAI2/GNAI3
* GNAI1/GNAI2/GNAI3 -> PLCB1 group (PLCB1, PLCB2, PLCB3, PLCB4)
* PLCB1 group -> PRKCE (indirect effect)
* PRKCE -> SPHK2/SPHK1
* FCER1A group (FCER1A, MS4A2, FCER1G, 115936786 [MS4A2]) --- FYN
* FYN -> GAB2
* GAB2 -> PIK3CB group (PIK3CB, PIK3CD, PIK3CA, PIK3R2, PIK3R3, PIK3R1)
* PIK3CB group -> Phosphatidylinositol-3,4,5-trisphosphate
* Phosphatidylinositol-3,4,5-trisphosphate -> PLD2/PLD1
* PLD2/PLD1 -> SPHK2/SPHK1
* N-Acylsphingosine -> CTSD; MAP3K5; PRKCZ; PPP2CB group (PPP2CB, PPP2R1A, PPP2R1B, PPP2R2D, PPP2R2C, PPP2R2A, PPP2R3A, PPP2R3C, PPP2R3B, PPP2R5E, PPP2R5B, PPP2R5C, PPP2R5A, PPP2R5D)
* MAP3K5 -> MAPK10/MAPK8; MAPK12 group (MAPK12, MAPK11, MAPK14, MAPK13)
* MAPK12 group -> BAX (indirect effect)
* MAPK12 group -| AKT3/AKT2/AKT1
* AKT3/AKT2/AKT1 -> BCL2
* BCL2 --- TP53
* MAPK10/MAPK8 -> BAX (indirect effect)
* CTSD -> BID (indirect effect)
* BID -> BAX
* PRKCZ -| AKT3/AKT2/AKT1
* PPP2CB group -| AKT3/AKT2/AKT1; BCL2 (dephosphorylation)
* KNG1 -> ADORA1 group
* MAPK1/MAPK3 -> SPHK2/SPHK1
* AKT3/AKT2/AKT1 -> NOS3/102741156 [NOS3] (phosphorylation)
* NOS3/102741156 [NOS3] -> Nitric oxide
* Sphingosine 1-phosphate -> S1PR1; S1PR2; S1PR3; S1PR4; S1PR5
* S1PR2 -> GNAI1/GNAI2/GNAI3; GNAQ; GNA12/102751138 [GNA13]
* GNAI1/GNAI2/GNAI3 -> HRAS group (HRAS, KRAS, NRAS, 115936553 [HRAS]); PIK3CB group
* HRAS group -> RAF1
* RAF1 -> MAP2K1/MAP2K2 (phosphorylation)
* MAP2K1/MAP2K2 -> MAPK1/MAPK3 (phosphorylation)
* PIK3CB group -> RAC1/RAC2/RAC3
* PLCB1 group -> D-myo-Inositol 1,4,5-trisphosphate; Diacylglycerol
* Diacylglycerol -> PRKCB/PRKCG
* GNAQ -> PLCB1 group
* GNA12/102751138 [GNA13] -> 102738654 [RHOA]/102739474 [RHOA]
* 102738654 [RHOA]/102739474 [RHOA] -> ROCK1/ROCK2
* ROCK1/ROCK2 -> PTEN; NFKB1/RELA
* S1PR1 -> GNAI1/GNAI2/GNAI3
* S1PR5 -> GNAI1/GNAI2/GNAI3; GNA12/102751138 [GNA13]
* S1PR3 -> GNAI1/GNAI2/GNAI3; GNAQ; GNA12/102751138 [GNA13]
* S1PR4 -> GNAI1/GNAI2/GNAI3; GNA12/102751138 [GNA13]

Genes
* SPTLC1 (102729377): serine palmitoyltransferase 1 [K00654; EC 2.3.1.50]
* SPTLC3 (102735885): serine palmitoyltransferase 3 [K00654; EC 2.3.1.50]
* SPTLC2 (102742919): serine palmitoyltransferase 2 [K00654; EC 2.3.1.50]
* PIK3CB (102738988): phosphatidylinositol 4,5-bisphosphate 3-kinase catalytic subunit beta isoform isoform X1 [K00922; EC 2.7.1.153]
* PIK3CD (102743753): phosphatidylinositol 4,5-bisphosphate 3-kinase catalytic subunit delta isoform isoform X4 [K00922; EC 2.7.1.153]
* PIK3CA (102749194): phosphatidylinositol 4,5-bisphosphate 3-kinase catalytic subunit alpha isoform [K00922; EC 2.7.1.153]
* PTEN (102744825): phosphatidylinositol 3,4,5-trisphosphate 3-phosphatase and dual-specificity protein phosphatase PTEN isoform X1 [K01110; EC 3.1.3.16, 3.1.3.48, 3.1.3.67]
* PLD2 (102726528): phospholipase D2 [K01115; EC 3.1.4.4]
* PLD1 (102734690): phospholipase D1 isoform X6 [K01115; EC 3.1.4.4]
* CTSD (102728100): cathepsin D [K01379; EC 3.4.23.5]
* ACER1 (102731239): alkaline ceramidase 1 [K01441; EC 3.5.1.23]
* ACER2 (102751101): alkaline ceramidase 2 [K01441; EC 3.5.1.23]
* SGPL1 (102738934): sphingosine-1-phosphate lyase 1 isoform X1 [K01634; EC 4.1.2.27]
* BAX (102729504): apoptosis regulator BAX-like isoform X1 [K02159]
* BCL2 (102744561): apoptosis regulator Bcl-2 [K02161]
* NFKB1 (102732435): nuclear factor NF-kappa-B p105 subunit-like [K02580]
* PIK3R2 (102726443): phosphatidylinositol 3-kinase regulatory subunit beta [K02649]
* PIK3R3 (102728383): phosphoinositide-3-kinase regulatory subunit alpha/beta/delta [K02649]
* PIK3R1 (102751021): phosphatidylinositol 3-kinase regulatory subunit alpha isoform X1 [K02649]
* HRAS (102735541): GTPase HRas [K02833]
* 115936553: GTPase HRas [K02833]
* TNF (102743506): tumor necrosis factor [K03156]
* TNFRSF1A (102739000): tumor necrosis factor receptor superfamily member 1A [K03158]
* TRADD (102750365): tumor necrosis factor receptor type 1-associated DEATH domain protein isoform X1 [K03171]
* 102736169: TNF receptor-associated factor 2-like [K03173; EC 2.3.2.27]
* TRAF2 (102738552): TNF receptor-associated factor 2-like [K03173; EC 2.3.2.27]
* PPP2R1A (102732031): serine/threonine-protein phosphatase 2A 65 kDa regulatory subunit A alpha isoform isoform X1 [K03456]
* PPP2R1B (102748566): serine/threonine-protein phosphatase 2A 65 kDa regulatory subunit A beta isoform isoform X1 [K03456]
* KNG1 (102735300): kininogen-1 isoform X1 [K03898]
* BDKRB2 (102729944): B2 bradykinin receptor isoform X1 [K03916]
* OPRD1 (102732966): delta-type opioid receptor [K04213]
* 102730849: adenosine receptor A1 [K04265]
* ADORA1 (102740567): adenosine receptor A1 [K04265]
* 102738979: adenosine receptor A3 [K04268]
* S1PR1 (102740138): sphingosine 1-phosphate receptor 1 [K04288]
* S1PR3 (102738920): sphingosine 1-phosphate receptor 3 [K04290]
* S1PR2 (102747709): sphingosine 1-phosphate receptor 2 [K04292]
* S1PR4 (102733311): sphingosine 1-phosphate receptor 4 [K04293]
* S1PR5 (102750751): sphingosine 1-phosphate receptor 5 [K04295]
* GNA12 (102735043): guanine nucleotide-binding protein subunit alpha-12 [K04346]
* PPP2R2D (102730629): serine/threonine-protein phosphatase 2A 55 kDa regulatory subunit B delta isoform [K04354]
* PPP2R2C (102731291): protein phosphatase 2, regulatory subunit B, gamma [K04354]
* PPP2R2A (102732583): serine/threonine-protein phosphatase 2A 55 kDa regulatory subunit B alpha isoform isoform X1 [K04354]
* RAF1 (102726914): RAF proto-oncogene serine/threonine-protein kinase isoform X1 [K04366; EC 2.7.11.1]
* MAP2K1 (102750302): dual specificity mitogen-activated protein kinase kinase 1 [K04368; EC 2.7.12.2]
* MAP2K2 (102745982): dual specificity mitogen-activated protein kinase kinase 2 [K04369; EC 2.7.12.2]
* MAPK1 (102727849): mitogen-activated protein kinase 1 [K04371; EC 2.7.11.24]
* MAPK3 (102730012): mitogen-activated protein kinase 3 [K04371; EC 2.7.11.24]
* PPP2CB (102741460): serine/threonine-protein phosphatase 2A catalytic subunit beta isoform [K04382; EC 3.1.3.16]
* RAC1 (102733229): ras-related C3 botulinum toxin substrate 1 [K04392]
* MAP3K5 (102738241): mitogen-activated protein kinase kinase kinase 5 [K04426; EC 2.7.11.25]
* MAPK10 (102733548): mitogen-activated protein kinase 10 isoform X1 [K04440; EC 2.7.11.24]
* MAPK8 (102739504): mitogen-activated protein kinase 8 isoform X1 [K04440; EC 2.7.11.24]
* MAPK12 (102725695): mitogen-activated protein kinase 12 [K04441; EC 2.7.11.24]
* MAPK11 (102738377): mitogen-activated protein kinase 11 [K04441; EC 2.7.11.24]
* MAPK14 (102746987): mitogen-activated protein kinase 14 isoform X1 [K04441; EC 2.7.11.24]
* MAPK13 (115942902): mitogen-activated protein kinase 13 [K04441; EC 2.7.11.24]
* TP53 (102726420): cellular tumor antigen p53 [K04451]
* AKT3 (102734291): RAC-gamma serine/threonine-protein kinase isoform X1 [K04456; EC 2.7.11.1]
* AKT2 (102747309): RAC-beta serine/threonine-protein kinase isoform X1 [K04456; EC 2.7.11.1]
* AKT1 (102749871): RAC-alpha serine/threonine-protein kinase isoform X2 [K04456; EC 2.7.11.1]
* 102738654: LOW QUALITY PROTEIN: transforming protein RhoA-like [K04513]
* 102739474: transforming protein RhoA-like [K04513]
* ROCK1 (102734862): rho-associated protein kinase 1 isoform X3 [K04514; EC 2.7.11.39]
* GNAI1 (102726697): guanine nucleotide-binding protein G(i) subunit alpha-1 isoform X1 [K04630]
* GNAI2 (102749575): guanine nucleotide-binding protein G(i) subunit alpha-2 [K04630]
* GNAI3 (102750373): guanine nucleotide-binding protein G(i) subunit alpha [K04630]
* GNAQ (102731450): guanine nucleotide-binding protein G(q) subunit alpha [K04634]
* 102751138: guanine nucleotide-binding protein subunit alpha-13 [K04639]
* CERS1 (102730097): ceramide synthase 1-like [K04710; EC 2.3.1.299]
* DEGS2 (102730662): sphingolipid delta(4)-desaturase/C4-monooxygenase DES2 [K04712; EC 1.14.19.17, 1.14.18.5]
* DEGS1 (102747118): sphingolipid delta(4)-desaturase DES1 [K04712; EC 1.14.19.17, 1.14.18.5]
* SGMS1 (102736183): phosphatidylcholine:ceramide cholinephosphotransferase 1 [K04714; EC 2.7.8.27, 2.7.8.48, 3.1.4.62]
* SGMS2 (102736720): phosphatidylcholine:ceramide cholinephosphotransferase 2 [K04714; EC 2.7.8.27, 2.7.8.48, 3.1.4.62]
* SGPP1 (102745068): sphingosine-1-phosphate phosphatase 1 isoform X2 [K04716; EC 3.1.3.114]
* SGPP2 (102743524): sphingosine-1-phosphate phosphatase 2 [K04717; EC 3.1.3.114]
* SPHK2 (102742615): sphingosine kinase 2 isoform X4 [K04718; EC 2.7.1.91]
* SPHK1 (102750390): sphingosine kinase 1 [K04718; EC 2.7.1.91]
* BID (115943885): BH3 interacting domain death agonist [K04726]
* RELA (102739707): transcription factor p65 [K04735]
* ABCC1 (102728179): multidrug resistance-associated protein 1 [K05665; EC 7.6.2.3]
* FYN (102731161): tyrosine-protein kinase Fyn [K05703; EC 2.7.10.2]
* PLCB1 (102736489): 1-phosphatidylinositol 4,5-bisphosphate phosphodiesterase beta-1 [K05858; EC 3.1.4.11]
* PLCB2 (102739019): 1-phosphatidylinositol 4,5-bisphosphate phosphodiesterase beta-2 isoform X1 [K05858; EC 3.1.4.11]
* PLCB3 (102750198): 1-phosphatidylinositol 4,5-bisphosphate phosphodiesterase beta-3 [K05858; EC 3.1.4.11]
* PLCB4 (102751213): 1-phosphatidylinositol 4,5-bisphosphate phosphodiesterase beta-4 [K05858; EC 3.1.4.11]
* KRAS (102727145): GTPase KRas [K07827]
* NRAS (102746431): GTPase NRas [K07828]
* RAC2 (102731700): ras-related C3 botulinum toxin substrate 2 isoform X1 [K07860]
* RAC3 (102746808): ras-related C3 botulinum toxin substrate 3 [K07861]
* FCER1G (102733507): high affinity immunoglobulin epsilon receptor subunit gamma [K07983]
* FCER1A (102744046): high affinity immunoglobulin epsilon receptor subunit alpha [K08089]
* MS4A2 (102727863): high affinity immunoglobulin epsilon receptor subunit beta [K08090]
* 115936786: high affinity immunoglobulin epsilon receptor subunit beta [K08090]
* GAB2 (102746148): GRB2-associated-binding protein 2 [K08091]
* PPP2R3A (102725650): serine/threonine-protein phosphatase 2A regulatory subunit B'' [K11583]
* PPP2R3C (102730430): serine/threonine-protein phosphatase 2A regulatory subunit B'' [K11583]
* PPP2R3B (102734632): serine/threonine-protein phosphatase 2A regulatory subunit B'' [K11583]
* PPP2R5E (102726439): serine/threonine-protein phosphatase 2A regulatory subunit B' [K11584]
* PPP2R5B (102727753): serine/threonine-protein phosphatase 2A regulatory subunit B' [K11584]
* PPP2R5C (102732491): serine/threonine-protein phosphatase 2A regulatory subunit B' [K11584]
* PPP2R5A (102733801): serine/threonine-protein phosphatase 2A regulatory subunit B' [K11584]
* PPP2R5D (102739596): serine/threonine-protein phosphatase 2A regulatory subunit B' [K11584]
* PPP2R5B (102748458): serine/threonine-protein phosphatase 2A regulatory subunit B' [K11584]
* ASAH1 (102745505): acid ceramidase isoform X1 [K12348; EC 3.5.1.23]
* ASAH2 (102736791): neutral ceramidase-like [K12349; EC 3.5.1.23]
* 102739616: putative neutral ceramidase C [K12349; EC 3.5.1.23]
* SMPD1 (102744172): sphingomyelin phosphodiesterase isoform X1 [K12350; EC 3.1.4.12]
* SMPD2 (102733726): sphingomyelin phosphodiesterase 2 [K12351; EC 3.1.4.12]
* NOS3 (102740880): nitric oxide synthase, endothelial [K13242; EC 1.14.13.39]
* 102741156: nitric oxide synthase, endothelial-like [K13242; EC 1.14.13.39]
* ROCK2 (102747780): rho-associated protein kinase 2 [K17388; EC 2.7.11.39]
* PRKCE (102749878): protein kinase C epsilon type [K18050; EC 2.7.11.13]
* PRKCZ (102747056): protein kinase C zeta type isoform X1 [K18952; EC 2.7.11.13]
* NSMAF (102732089): factor associated with neutral sphingomyelinase activation [K18953]
* PRKCB (102732903): protein kinase C beta type [K19662; EC 2.7.11.13]
* PRKCG (102741890): protein kinase C gamma type [K19663; EC 2.7.11.13]
* CERS6 (102725602): ceramide synthase 6 [K23727; EC 2.3.1.291]
* CERS5 (102729437): ceramide synthase 5 isoform X1 [K23727; EC 2.3.1.291]
* CERS2 (102733033): ceramide synthase 2 [K24621; EC 2.3.1.297]
* CERS4 (102745961): ceramide synthase 4 [K24621; EC 2.3.1.297]
* CERS3 (102728855): ceramide synthase 3 [K24622; EC 2.3.1.297, 2.3.1.298]
* SPTSSB (102727324): serine palmitoyltransferase small subunit [K26384]
